Oxidoreductases: acting on the CH-NH group of donors (EC 1.5) in the metabolic network seed_Seed176299_3 of Agrobacterium fabrum (strain C58 / ATCC 33970) (Agrobacterium tumefaciens (strain C58))

- L-Proline:NADP+ 5-oxidoreductase (rxn00931): L-proline + NADP(+) <=> (S)-1-pyrroline-5-carboxylate + NADPH + 2 H(+) [cytoplasm]. Genes: peg.3403 or peg.65. EC 1.5.1.2
- L-Proline:NAD+ 5-oxidoreductase (rxn00929): L-proline + NAD(+) <=> NADH + (S)-1-pyrroline-5-carboxylate + 2 H(+) [cytoplasm]. Genes: peg.3403 or peg.65. EC 1.5.1.2
- sarcosine:oxygen oxidoreductase (demethylating) (rxn00433): sarcosine + O2 + H2O => formaldehyde + glycine + H2O2 [cytoplasm]. Genes: (peg.3530 and peg.3927) or (peg.3758 and peg.3927) or (peg.3925 and peg.3927). EC 1.5.3.1
- 5-methyltetrahydrofolate:NAD+ oxidoreductase (rxn04954): NADH + (6R)-5,10-methylene-5,6,7,8-tetrahydrofolate + H(+) <=> (6S)-5-methyl-5,6,7,8-tetrahydrofolate + NAD(+) [cytoplasm]. Genes: peg.1825 or peg.126 or peg.490. EC 1.5.1.54
- 5-methyltetrahydrofolate:NADP+ oxidoreductase (rxn00910): (6R)-5,10-methylene-5,6,7,8-tetrahydrofolate + NADPH + H(+) <=> (6S)-5-methyl-5,6,7,8-tetrahydrofolate + NADP(+) [cytoplasm]. Genes: peg.1825 or peg.126 or peg.490. EC 1.5.1.53, 1.5.1.20
- trans-4-Hydroxy-L-proline:(acceptor) oxidoreductase (rxn02359): FADH2 + 3 H(+) + (3R,5S)-1-pyrroline-3-hydroxy-5-carboxylate <=> FAD + trans-4-hydroxy-L-proline [cytoplasm]. Genes: peg.3655. EC 1.5.-.-
- 5,6,7,8-tetrahydrobiopterin:NAD+ oxidoreductase (rxn01313): NADH + H(+) + (6R)-L-erythro-6,7-dihydrobiopterin <=> (6R)-L-erythro-5,6,7,8-tetrahydrobiopterin + NAD(+) [cytoplasm]. Genes: peg.4237. EC 1.5.1.34
- 5,6,7,8-tetrahydrobiopterin:NADP+ oxidoreductase (rxn01314): (6R)-L-erythro-5,6,7,8-tetrahydrobiopterin + NADP(+) <=> NADPH + H(+) + (6R)-L-erythro-6,7-dihydrobiopterin [cytoplasm]. Genes: peg.4237. EC 1.5.1.34
- 5,10-methylenetetrahydrofolate:NADP+ oxidoreductase (rxn00907): (6R)-5,10-methylene-5,6,7,8-tetrahydrofolate + NADP(+) <=> (6R)-5,10-methenyltetrahydrofolate + NADPH [cytoplasm]. Genes: peg.1502. EC 1.5.1.5
- 5,6,7,8-tetrahydrofolate:NADP+ oxidoreductase (rxn00686): (6S)-5,6,7,8-tetrahydrofolate + NADP(+) <=> NADPH + H(+) + 7,8-dihydrofolate [cytoplasm]. Genes: peg.414 or peg.2366. EC 1.5.1.3
- Proline dehydrogenase (rxn09188): FADH2 + (S)-1-pyrroline-5-carboxylate + 3 H(+) <=> L-proline + FAD [cytoplasm]. Genes: peg.3655. EC 1.5.-.-, 1.5.8, 1.5.99.8
- FMNH2:NADP+ oxidoreductase (rxn03975): FMN + NADPH => FMNH2 + NADP(+) + H(+) [cytoplasm]. Genes: peg.5189. EC 1.5.1.38
- FMNH2:NAD+ oxidoreductase (rxn03974): NADH + FMN => FMNH2 + NAD(+) + H(+) [cytoplasm]. Genes: peg.5189. EC 1.5.1.41
- dihydrofolate:NADP+ oxidoreductase (rxn01602): NADP(+) + 7,8-dihydrofolate <=> NADPH + H(+) + folate [cytoplasm]. Genes: peg.414 or peg.2366. EC 1.5.1.3
